Non-phosphorylated Entner-Doudoroff pathway in Agathobacter rectalis ATCC 33656

Genome GCF_000020605.1 (Clostridia); 6 of 11 orthologous groups present.

- Gdh, Glucose 1-dehydrogenase (COG1063; EC 1.1.1.47): EUBREC_RS06255 (WP_012742269.1, 342 aa)
- GntF, Gluconate kinase (COG1070; EC 2.7.1.12): EUBREC_RS02985 (WP_012741573.1, 532 aa), EUBREC_RS11530 (WP_012743379.1, 488 aa)
- CutA, Glyceraldehyde dehydrogenase large chain (COG1529; EC 1.2.99.8): EUBREC_RS14145 (WP_012743908.1, 791 aa)
- CutB, Glyceraldehyde dehydrogenase medium chain (COG1319; EC 1.2.99.8): EUBREC_RS14155 (WP_012743910.1, 286 aa)
- CutC, Glyceraldehyde dehydrogenase small chain (COG2080; EC 1.2.99.8): EUBREC_RS14150 (WP_012743909.1, 177 aa)
- GarK, Glycerate 2-kinase (COG1929; EC 2.7.1.165): EUBREC_RS02335 (WP_012741430.1, 381 aa)
Not found in this genome: Gld (COG2303), Gnl (COG3386), GntK (COG3265), Gad (COG4948), GckA (COG2379)
